Organism: Caldicellulosiruptor kronotskyensis 2002. Proteins placed by automatic annotation (unreviewed entries).

Sub-pathway: 2-oxobutanoate from pyruvate
Step 1 of 3: (R)-citramalate synthase (EC 2.3.3.21). Genes: Calkro_2140 (E4SGV6)
  pyruvate + acetyl-CoA + H2O = (3R)-citramalate + CoA + H(+) [RHEA:19045]

Sub-pathway: L-isoleucine from 2-oxobutanoate
Step 1 of 4: acetolactate synthase (EC 2.2.1.6). Genes: Calkro_1960 (E4SGC9), Calkro_2144 (E4SGW0), Calkro_2145 (E4SGW1)
  2 pyruvate + H(+) = (2S)-2-acetolactate + CO2 [RHEA:25249]
Step 2 of 4: ketol-acid reductoisomerase (NADP(+)) (EC 1.1.1.86); ketol-acid reductoisomerase [NAD(P)(+)] (EC 1.1.1.383). Genes: ilvC (Calkro_2143, E4SGV9)
  (2R)-2,3-dihydroxy-3-methylbutanoate + NADP(+) = (2S)-2-acetolactate + NADPH + H(+) [RHEA:22068]
  (2R,3R)-2,3-dihydroxy-3-methylpentanoate + NADP(+) = (S)-2-ethyl-2-hydroxy-3-oxobutanoate + NADPH + H(+) [RHEA:13493]
Step 3 of 4: dihydroxy-acid dehydratase (EC 4.2.1.9). Genes: ilvD (Calkro_1961, E4SGD0)
  (2R,3R)-2,3-dihydroxy-3-methylpentanoate = (S)-3-methyl-2-oxopentanoate + H2O [RHEA:27694]
  (2R)-2,3-dihydroxy-3-methylbutanoate = 3-methyl-2-oxobutanoate + H2O [RHEA:24809]
Step 4 of 4: branched-chain-amino-acid transaminase (EC 2.6.1.42). Genes: ilvE (Calkro_1962, E4SGD1)
  L-leucine + 2-oxoglutarate = 4-methyl-2-oxopentanoate + L-glutamate [RHEA:18321]
  L-valine + 2-oxoglutarate = 3-methyl-2-oxobutanoate + L-glutamate [RHEA:24813]
  L-isoleucine + 2-oxoglutarate = (S)-3-methyl-2-oxopentanoate + L-glutamate [RHEA:24801]

Pathway: L-isoleucine biosynthesis (amino-acid biosynthesis) in Caldicellulosiruptor kronotskyensis 2002.
